Biotin biosynthesis in Trametes cinnabarina

Class: Cofactor biosynthesis. Proteins placed by automatic annotation (unreviewed entries).

Other members. Genes: BN946_scf184942.g79 (A0A060SDD2)
